Organism: Paracoccus homiensis. Proteins placed by automatic annotation (unreviewed entries).

Member: cytochrome-c oxidase (EC 7.1.1.9). Genes: SAMN04489858_10257 (A0A1I0A1F3), SAMN04489858_10890 (A0A1I0GGQ3)
  4 Fe(II)-[cytochrome c] + O2 + 8 H(+)(in) = 4 Fe(III)-[cytochrome c] + 2 H2O + 4 H(+)(out) [RHEA:11436]
Other members. Genes: SAMN04489858_10254 (A0A1H9ZZY5)

Pathway: oxidative phosphorylation (energy metabolism) in Paracoccus homiensis.
